Pathway: Aminobenzoate degradation - Fulvivirga maritima
KEGG pathway fmm00627
Organism: Fulvivirga maritima (Prokaryotes > Bacteria > Bacteroidota > Fulvivirga)
Projected from a reference pathway through KEGG orthologs, so not all of it need apply to this organism.
Class: Metabolism > Xenobiotics biodegradation and metabolism

Reactions:
  Benzoyl phosphate => Benzoate. Benzoyl phosphate + H2O <=> Benzoate + Orthophosphate (R01421, EC 3.6.1.7). Catalysed by acylphosphatase: LVD15_05565.
  Crotonoyl-CoA => (S)-3-Hydroxybutanoyl-CoA. (S)-3-Hydroxybutanoyl-CoA <=> Crotonoyl-CoA + H2O (R03026, EC 4.2.1.17). Catalysed by enoyl-CoA hydratase: LVD15_13070.
